Triacylglycerol biosynthesis in Pseudonocardia sulfidoxydans NBRC 16205

Class: Glycerolipid metabolism. Proteins placed by automatic annotation (unreviewed entries).

Member: diacylglycerol O-acyltransferase (EC 2.3.1.20). Genes: PSU4_35360 (A0A511DIE0), PSU4_46620 (A0A511DRM7)
  an acyl-CoA + a 1,2-diacyl-sn-glycerol = a triacyl-sn-glycerol + CoA [RHEA:10868]
